Flagellar assembly - Paenibacillus lentus
KEGG pathway plen02040
Organism: Paenibacillus lentus (Prokaryotes > Bacteria > Bacilli > Paenibacillus)
Projected from a reference pathway through KEGG orthologs, so not all of it need apply to this organism.
Class: Cellular Processes > Cell motility

[Genes]
- fliE (EIM92_17870): flagellar hook-basal body complex protein FliE [K02408]
- fliF (EIM92_17865): flagellar M-ring protein FliF [K02409]
- fliG (EIM92_17860): flagellar motor switch protein FliG [K02410]
- fliH (EIM92_17855): flagellar assembly protein FliH [K02411]
- fliI (EIM92_17850): flagellar protein export ATPase FliI [K02412; EC 7.4.2.8]
- fliJ (EIM92_17845): flagellar export protein FliJ [K02413]
- EIM92_17835: flagellar hook-length control protein FliK [K02414]
- EIM92_17810: flagellar basal body protein FliL [K02415]
- fliM (EIM92_17805): flagellar motor switch protein FliM [K02416]
- fliY (EIM92_17800): flagellar motor switch phosphatase FliY [K02417]
- EIM92_17790: flagellar protein [K02418]
- fliP (EIM92_17785): flagellar biosynthetic protein FliP [K02419]
- fliQ (EIM92_17780): flagellar biosynthetic protein FliQ [K02420]
- fliR (EIM92_17775): flagellar type III secretion system protein FliR [K02421]
- flhB (EIM92_17770): flagellar biosynthesis protein FlhB [K02401]
- flgB (EIM92_17880): flagellar basal body rod protein FlgB [K02387]
- flgC (EIM92_17875): flagellar basal body rod protein FlgC [K02388]
- EIM92_17830: flagellar hook capping protein [K02389]
- EIM92_17820: flagellar hook-basal body complex protein [K02390]
- EIM92_06425: flagellar hook-basal body protein [K02391]
- EIM92_06430: flagellar hook-basal body protein [K02392]
- flgK (EIM92_06580): flagellar hook-associated protein FlgK [K02396]
- flgL (EIM92_06585): flagellar hook-associated protein 3 [K02397]
- EIM92_06605: flagellin [K02406]
- EIM92_06615: hypothetical protein [K02407]
- fliS (EIM92_06625): flagellar export chaperone FliS [K02422]
- motA (EIM92_04190): flagellar motor protein MotA [K02556]
- EIM92_06805: flagellar motor protein [K02556]
- motB (EIM92_04195): flagellar motor protein MotB [K02557]
- EIM92_06800: flagellar motor protein [K02557]
- EIM92_06570: flagellar biosynthesis anti-sigma factor FlgM [K02398]
- rpoD (EIM92_12385): RNA polymerase sigma factor RpoD [K03086]
- rpoD (EIM92_17000): RNA polymerase sigma factor RpoD [K03086]
- EIM92_17710: FliA/WhiG family RNA polymerase sigma factor [K02405]
